Glutathione metabolism in Xenorhabdus thuongxuanensis

Class: Sulfur metabolism. Proteins placed by automatic annotation (unreviewed entries).

Member: gamma-glutamyltransferase (EC 2.3.2.2); glutathione gamma-glutamate hydrolase (EC 3.4.19.13). Genes: Xentx_03184 (A0A1Q5TQR5)
  an N-terminal (5-L-glutamyl)-[peptide] + an alpha-amino acid = 5-L-glutamyl amino acid + an N-terminal L-alpha-aminoacyl-[peptide] [RHEA:23904]
  glutathione + H2O = L-cysteinylglycine + L-glutamate [RHEA:28807]
  an S-substituted glutathione + H2O = an S-substituted L-cysteinylglycine + L-glutamate [RHEA:59468]
